# Phytohormone action > abscisic acid > perception and signalling > receptor activities > recruitment factor (CAR)

Organism: Cenchrus purpureus
Source: MapMan bin assignment (PLAZA 5.0)

Genes assigned to this bin (8):
GWHGAORA009725, GWHGAORA010266, GWHGAORA010282, GWHGAORA010390, GWHGAORA010418, GWHGAORA010441, GWHGAORA016298, GWHGAORA057381

Identifier: 11.1.2.1.2
Parent bin: Phytohormone action > abscisic acid > perception and signalling > receptor activities
